MapMan bin: Chromatin organisation > DNA methylation > RNA-directed DNA methylation (RdDM) pathway > ribonuclease (RTL2)
Species: Eucalyptus grandis
Database: MapMan bin assignment (PLAZA 5.0)
Identifier: 12.5.1.12
Parent bin: Chromatin organisation > DNA methylation > RNA-directed DNA methylation (RdDM) pathway

Genes assigned to this bin (1):
- LOC104448201 (ribonuclease 3-like protein 2)
